Fatty acid degradation - Rhipicephalus sanguineus (brown dog tick)
KEGG pathway rsan00071
Organism: Rhipicephalus sanguineus (brown dog tick) (Eukaryotes > Animals > other Arthropods > Chelicerates)
Projected from a reference pathway through KEGG orthologs, so not all of it need apply to this organism.
Class: Metabolism > Lipid metabolism

beta-Oxidation (module M00087, complete in this genome):
(1) Palmitoyl-CoA => trans-Hexadec-2-enoyl-CoA. Palmitoyl-CoA + FAD <=> trans-Hexadec-2-enoyl-CoA + FADH2 (R01279, EC 1.3.3.6, 1.3.8.7, 1.3.8.9). Catalysed by acyl-CoA oxidase: 119389701, 119396736; acyl-CoA dehydrogenase: Mcad (119390334); very long chain acyl-CoA dehydrogenase: Acadvl (119386460).
(2) trans-Hexadec-2-enoyl-CoA <=> (S)-3-Hydroxyhexadecanoyl-CoA. (S)-3-Hydroxyhexadecanoyl-CoA <=> trans-Hexadec-2-enoyl-CoA + H2O (R04738, EC 4.2.1.17). Catalysed by enoyl-CoA hydratase: 119400416; enoyl-CoA hydratase / long-chain 3-hydroxyacyl-CoA dehydrogenase: Mtpalpha (119372045).
(3) (S)-3-Hydroxyhexadecanoyl-CoA <=> 3-Oxopalmitoyl-CoA. (S)-3-Hydroxyhexadecanoyl-CoA + NAD+ <=> 3-Oxopalmitoyl-CoA + NADH + H+ (R04737, EC 1.1.1.211, 1.1.1.35). Catalysed by 3-hydroxyacyl-CoA dehydrogenase: 119377897, 119400118; enoyl-CoA hydratase / long-chain 3-hydroxyacyl-CoA dehydrogenase: Mtpalpha.
(4) 3-Oxopalmitoyl-CoA <=> Tetradecanoyl-CoA + Acetyl-CoA. Tetradecanoyl-CoA + Acetyl-CoA <=> CoA + 3-Oxopalmitoyl-CoA (R03991, EC 2.3.1.16). Catalysed by acetyl-CoA acyltransferase 2: yip2 (119406082); acetyl-CoA acyltransferase: Mtpbeta (119372046).
(5) Tetradecanoyl-CoA => trans-Tetradec-2-enoyl-CoA. Tetradecanoyl-CoA + FAD <=> trans-Tetradec-2-enoyl-CoA + FADH2 (R03990, EC 1.3.3.6, 1.3.8.7, 1.3.8.9). Catalysed by acyl-CoA oxidase: 119389701, 119396736; acyl-CoA dehydrogenase: Mcad; very long chain acyl-CoA dehydrogenase: Acadvl.
(6) trans-Tetradec-2-enoyl-CoA <=> (S)-3-Hydroxytetradecanoyl-CoA. (S)-3-Hydroxytetradecanoyl-CoA <=> trans-Tetradec-2-enoyl-CoA + H2O (R04740, EC 4.2.1.17). Catalysed by enoyl-CoA hydratase: 119400416; enoyl-CoA hydratase / long-chain 3-hydroxyacyl-CoA dehydrogenase: Mtpalpha.
(7) (S)-3-Hydroxytetradecanoyl-CoA <=> 3-Oxotetradecanoyl-CoA. (S)-3-Hydroxytetradecanoyl-CoA + NAD+ <=> 3-Oxotetradecanoyl-CoA + NADH (R04739, EC 1.1.1.211, 1.1.1.35). Catalysed by 3-hydroxyacyl-CoA dehydrogenase: 119377897, 119400118; enoyl-CoA hydratase / long-chain 3-hydroxyacyl-CoA dehydrogenase: Mtpalpha.
(8) 3-Oxotetradecanoyl-CoA <=> Lauroyl-CoA + Acetyl-CoA. Lauroyl-CoA + Acetyl-CoA <=> CoA + 3-Oxotetradecanoyl-CoA (R03858, EC 2.3.1.16). Catalysed by acetyl-CoA acyltransferase 2: yip2; acetyl-CoA acyltransferase: Mtpbeta.
(9) Lauroyl-CoA => 2-trans-Dodecenoyl-CoA. Lauroyl-CoA + FAD <=> 2-trans-Dodecenoyl-CoA + FADH2 (R03857, EC 1.3.3.6, 1.3.8.7). Catalysed by acyl-CoA oxidase: 119389701, 119396736; acyl-CoA dehydrogenase: Mcad.
(10) 2-trans-Dodecenoyl-CoA <=> (S)-3-Hydroxydodecanoyl-CoA. (S)-3-Hydroxydodecanoyl-CoA <=> 2-trans-Dodecenoyl-CoA + H2O (R04170, EC 4.2.1.17). Catalysed by enoyl-CoA hydratase: 119400416; enoyl-CoA hydratase / long-chain 3-hydroxyacyl-CoA dehydrogenase: Mtpalpha.
(11) (S)-3-Hydroxydodecanoyl-CoA <=> 3-Oxododecanoyl-CoA. (S)-3-Hydroxydodecanoyl-CoA + NAD+ <=> 3-Oxododecanoyl-CoA + NADH + H+ (R04741, EC 1.1.1.211, 1.1.1.35). Catalysed by 3-hydroxyacyl-CoA dehydrogenase: 119377897, 119400118; enoyl-CoA hydratase / long-chain 3-hydroxyacyl-CoA dehydrogenase: Mtpalpha.
(12) 3-Oxododecanoyl-CoA <=> Decanoyl-CoA + Acetyl-CoA. Decanoyl-CoA + Acetyl-CoA <=> CoA + 3-Oxododecanoyl-CoA (R04742, EC 2.3.1.16). Catalysed by acetyl-CoA acyltransferase 2: yip2; acetyl-CoA acyltransferase: Mtpbeta.
(13) Decanoyl-CoA => trans-Dec-2-enoyl-CoA. Decanoyl-CoA + FAD <=> trans-Dec-2-enoyl-CoA + FADH2 (R04754, EC 1.3.3.6, 1.3.8.7). Catalysed by acyl-CoA oxidase: 119389701, 119396736; acyl-CoA dehydrogenase: Mcad.
(14) trans-Dec-2-enoyl-CoA <=> (S)-Hydroxydecanoyl-CoA. (S)-Hydroxydecanoyl-CoA <=> trans-Dec-2-enoyl-CoA + H2O (R04744, EC 4.2.1.17). Catalysed by enoyl-CoA hydratase: 119400416; enoyl-CoA hydratase / long-chain 3-hydroxyacyl-CoA dehydrogenase: Mtpalpha.
(15) (S)-Hydroxydecanoyl-CoA <=> 3-Oxodecanoyl-CoA. (S)-Hydroxydecanoyl-CoA + NAD+ <=> 3-Oxodecanoyl-CoA + NADH + H+ (R04743, EC 1.1.1.211, 1.1.1.35). Catalysed by 3-hydroxyacyl-CoA dehydrogenase: 119377897, 119400118; enoyl-CoA hydratase / long-chain 3-hydroxyacyl-CoA dehydrogenase: Mtpalpha.
(16) 3-Oxodecanoyl-CoA <=> Octanoyl-CoA + Acetyl-CoA. Octanoyl-CoA + Acetyl-CoA <=> CoA + 3-Oxodecanoyl-CoA (R03778, EC 2.3.1.16). Catalysed by acetyl-CoA acyltransferase 2: yip2; acetyl-CoA acyltransferase: Mtpbeta.
(17) Octanoyl-CoA => trans-Oct-2-enoyl-CoA. Octanoyl-CoA + FAD <=> trans-Oct-2-enoyl-CoA + FADH2 (R03777, EC 1.3.3.6, 1.3.8.7). Catalysed by acyl-CoA oxidase: 119389701, 119396736; acyl-CoA dehydrogenase: Mcad.
(18) trans-Oct-2-enoyl-CoA <=> (S)-3-Hydroxyoctanoyl-CoA. (S)-3-Hydroxyoctanoyl-CoA <=> trans-Oct-2-enoyl-CoA + H2O (R04746, EC 4.2.1.17). Catalysed by enoyl-CoA hydratase: 119400416; enoyl-CoA hydratase / long-chain 3-hydroxyacyl-CoA dehydrogenase: Mtpalpha.
(19) (S)-3-Hydroxyoctanoyl-CoA <=> 3-Oxooctanoyl-CoA. (S)-3-Hydroxyoctanoyl-CoA + NAD+ <=> 3-Oxooctanoyl-CoA + NADH + H+ (R04745, EC 1.1.1.211, 1.1.1.35). Catalysed by 3-hydroxyacyl-CoA dehydrogenase: 119377897, 119400118; enoyl-CoA hydratase / long-chain 3-hydroxyacyl-CoA dehydrogenase: Mtpalpha.
(20) 3-Oxooctanoyl-CoA <=> Hexanoyl-CoA + Acetyl-CoA. Hexanoyl-CoA + Acetyl-CoA <=> CoA + 3-Oxooctanoyl-CoA (R04747, EC 2.3.1.16). Catalysed by acetyl-CoA acyltransferase 2: yip2; acetyl-CoA acyltransferase: Mtpbeta.
(21) Hexanoyl-CoA => trans-Hex-2-enoyl-CoA. Hexanoyl-CoA + FAD <=> trans-Hex-2-enoyl-CoA + FADH2 (R04751, EC 1.3.3.6, 1.3.8.1, 1.3.8.7). Catalysed by acyl-CoA oxidase: 119389701, 119396736; butyryl-CoA dehydrogenase: Arc42 (119389991); acyl-CoA dehydrogenase: Mcad.
(22) trans-Hex-2-enoyl-CoA <=> (S)-Hydroxyhexanoyl-CoA. (S)-Hydroxyhexanoyl-CoA <=> trans-Hex-2-enoyl-CoA + H2O (R04749, EC 4.2.1.17). Catalysed by enoyl-CoA hydratase: 119400416; enoyl-CoA hydratase / long-chain 3-hydroxyacyl-CoA dehydrogenase: Mtpalpha.
(23) (S)-Hydroxyhexanoyl-CoA <=> 3-Oxohexanoyl-CoA. (S)-Hydroxyhexanoyl-CoA + NAD+ <=> 3-Oxohexanoyl-CoA + NADH + H+ (R04748, EC 1.1.1.211, 1.1.1.35). Catalysed by 3-hydroxyacyl-CoA dehydrogenase: 119377897, 119400118; enoyl-CoA hydratase / long-chain 3-hydroxyacyl-CoA dehydrogenase: Mtpalpha.
(24) 3-Oxohexanoyl-CoA <=> Butanoyl-CoA + Acetyl-CoA. Acetyl-CoA + Butanoyl-CoA <=> CoA + 3-Oxohexanoyl-CoA (R01177, EC 2.3.1.16, 2.3.1.9). Catalysed by acetyl-CoA C-acetyltransferase: 119396117, 119396118, 119405312; acetyl-CoA acyltransferase 2: yip2; acetyl-CoA acyltransferase: Mtpbeta.
(25) Butanoyl-CoA => Crotonoyl-CoA. Butanoyl-CoA + FAD <=> FADH2 + Crotonoyl-CoA (R01175, EC 1.3.3.6, 1.3.8.1, 1.3.8.7). Catalysed by acyl-CoA oxidase: 119389701, 119396736; butyryl-CoA dehydrogenase: Arc42; acyl-CoA dehydrogenase: Mcad.
(26) Crotonoyl-CoA <=> (S)-3-Hydroxybutanoyl-CoA. (S)-3-Hydroxybutanoyl-CoA <=> Crotonoyl-CoA + H2O (R03026, EC 4.2.1.17). Catalysed by enoyl-CoA hydratase: 119400416; enoyl-CoA hydratase / long-chain 3-hydroxyacyl-CoA dehydrogenase: Mtpalpha.
(27) (S)-3-Hydroxybutanoyl-CoA <=> Acetoacetyl-CoA. (S)-3-Hydroxybutanoyl-CoA + NAD+ <=> Acetoacetyl-CoA + NADH + H+ (R01975, EC 1.1.1.35). Catalysed by 3-hydroxyacyl-CoA dehydrogenase: 119377897, 119400118.
(28) Acetoacetyl-CoA <=> Acetyl-CoA. 2 Acetyl-CoA <=> CoA + Acetoacetyl-CoA (R00238, EC 2.3.1.16, 2.3.1.9). Catalysed by acetyl-CoA C-acetyltransferase: 119396117, 119396118, 119405312; acetyl-CoA acyltransferase 2: yip2; acetyl-CoA acyltransferase: Mtpbeta.

Further reactions:
* Hexadecanoic acid <=> Palmitoyl-CoA. ATP + Hexadecanoic acid + CoA <=> AMP + Palmitoyl-CoA + Diphosphate (R01280, EC 6.2.1.3). Catalysed by long-chain-fatty-acid---CoA ligase: 119373474, 119373527, 119374274, 119374353, 119375052, 119375054, 119378060, Acsl (119386877), 119388104, 119397488, 119402150.
* L-Palmitoylcarnitine => Palmitoyl-CoA. Palmitoyl-CoA + L-Carnitine <=> CoA + L-Palmitoylcarnitine (R01923, EC 2.3.1.21). Catalysed by carnitine O-palmitoyltransferase 1, liver isoform: 119393809, whd (119401414); carnitine O-palmitoyltransferase 2: CPT2 (119396911).
* Glutaryl-CoA => Crotonoyl-CoA. Glutaryl-CoA + FAD <=> FADH2 + Crotonoyl-CoA + CO2 (R02487, EC 1.3.8.6). Catalysed by glutaryl-CoA dehydrogenase: 119391000.
* cis,cis-3,6-Dodecadienoyl-CoA <=> trans,cis-Lauro-2,6-dienoyl-CoA (R04756, EC 5.3.3.8). Catalysed by Delta3-Delta2-enoyl-CoA isomerase: 119372089.
* Primary alcohol <=> Aldehyde. Primary alcohol + NAD+ <=> Aldehyde + NADH + H+ (R00623, EC 1.1.1.1). Catalysed by S-(hydroxymethyl)glutathione dehydrogenase / alcohol dehydrogenase: 119379030, Fdh (119396534).
* Aldehyde <=> Fatty acid. Aldehyde + NAD+ + H2O <=> Fatty acid + NADH + H+ (R00631, EC 1.2.1.3). Catalysed by aldehyde dehydrogenase (NAD+): 119376462, 119388345, 119403482, 119405098; aldehyde dehydrogenase family 9 member A1: 119387793, 119397029; aldehyde dehydrogenase family 7 member A1: Aldh7A1 (119389294).
* Fatty acid => omega-Hydroxy fatty acid. Fatty acid + Oxygen + [Reduced NADPH---hemoprotein reductase] <=> omega-Hydroxy fatty acid + [Oxidized NADPH---hemoprotein reductase] + H2O (R01348, EC 1.14.14.80). Catalysed by long-chain fatty acid omega-monooxygenase: 119374737.

Modules complete in this genome:
* beta-Oxidation, acyl-CoA synthesis (M00086)
* beta-Oxidation (M00087)
